Organism: Eucalyptus grandis
Source: MapMan bin assignment (PLAZA 5.0)

Genes assigned to this bin (2):
- LOC104426000 (40S ribosomal protein S19-3)
- LOC104419418 (40S ribosomal protein S19-3)

MapMan bin: Protein biosynthesis > ribosome biogenesis > small ribosomal subunit (SSU) > SSU proteome > component RPS19
Identifier: 17.1.3.1.21
Parent bin: Protein biosynthesis > ribosome biogenesis > small ribosomal subunit (SSU) > SSU proteome
